A KEGG organism pathway
Organism: Sulfurimonas aquatica (Prokaryotes > Bacteria > Campylobacterota > Sulfurimonas)
The steps and any description are KEGG's general ones. This genome's genes are matched to them by orthology.

Reactions:
Glutathione => Glutathione disulfide. Hydrogen peroxide + 2 Glutathione <=> Glutathione disulfide + 2 H2O (R00274, EC 1.11.1.9). Catalysed by glutathione peroxidase: GJV85_01040.
Cys-Gly => Glycine + L-Cysteine. Cys-Gly + H2O <=> L-Cysteine + Glycine (R00899, EC 3.4.11.1, 3.4.11.2). Catalysed by leucyl aminopeptidase: GJV85_06175; aminopeptidase N: pepN (GJV85_04220).
R-S-Cysteinylglycine => S-Substituted L-cysteine + Glycine. R-S-Cysteinylglycine + H2O <=> S-Substituted L-cysteine + Glycine (R04951, EC 3.4.11.1, 3.4.11.2). Catalysed by leucyl aminopeptidase: GJV85_06175; aminopeptidase N: pepN.
NADP+ => NADPH. Isocitrate + NADP+ <=> 2-Oxoglutarate + CO2 + NADPH + H+ (R00267, EC 1.1.1.42). Catalysed by isocitrate dehydrogenase: GJV85_06695.
NADP+ => NADPH. beta-D-Glucose 6-phosphate + NADP+ <=> D-Glucono-1,5-lactone 6-phosphate + NADPH + H+ (R02736, EC 1.1.1.363, 1.1.1.49). Catalysed by glucose-6-phosphate 1-dehydrogenase: zwf (GJV85_11355).
Putrescine => Spermidine. S-Adenosylmethioninamine + Putrescine <=> 5'-Methylthioadenosine + Spermidine (R01920, EC 2.5.1.16). Catalysed by spermidine synthase: GJV85_12970.
Cadaverine => Aminopropylcadaverine. S-Adenosylmethioninamine + Cadaverine <=> 5'-Methylthioadenosine + Aminopropylcadaverine (R08359, EC 2.5.1.16). Catalysed by spermidine synthase: GJV85_12970.

Compounds on the reference map, across all species:
NADPH; NADP+; Acetyl-CoA; L-Glutamate; Glycine; Glutathione; Ascorbate; L-Ornithine; L-Cysteine; Glutathione disulfide; Putrescine; L-Amino acid; Spermidine; gamma-L-Glutamyl-L-cysteine; Spermine; RX; Cys-Gly; Cadaverine; 5-Oxoproline; Trypanothione; R-S-Glutathione; Trypanothione disulfide; Bis-gamma-glutamylcystine; (5-L-Glutamyl)-L-amino acid; Dehydroascorbate; S-Substituted L-cysteine; S-Substituted N-acetyl-L-cysteine; R-S-Cysteinylglycine; Glutathionylspermidine; Glutathionylspermine; Bis(glutathionyl)spermine; Bis(glutathionyl)spermine disulfide; Aminopropylcadaverine; Glutathionylaminopropylcadaverine; Homotrypanothione; Homotrypanothione disulfide; Tryparedoxin; Tryparedoxin disulfide

Name of this pathway: Glutathione metabolism - Sulfurimonas aquatica
KEGG pathway saqt00480
Class: Metabolism > Metabolism of other amino acids

Related pathways:
Arginine biosynthesis; Alanine, aspartate and glutamate metabolism; Cysteine and methionine metabolism; Taurine and hypotaurine metabolism; Cyanoamino acid metabolism
